# Cytoskeleton organisation > endoplasmic reticulum-cytoskeleton-plasma membrane interface

Organism: Solanum tuberosum
Source: MapMan bin assignment (PLAZA 5.0)

Cytoskeleton organisation > endoplasmic reticulum-cytoskeleton-plasma membrane interface > contact site protein (VAP27) (8):
LOC102579309 LOC102583399 LOC102587524 LOC102588851 LOC102591742 LOC102594610 LOC102605522 PGSC0003DMG401012477

Cytoskeleton organisation > endoplasmic reticulum-cytoskeleton-plasma membrane interface > actin-binding protein (NET3) (1):
LOC102584012

Identifier: 20.7
Parent bin: Cytoskeleton organisation
Child terms with annotated genes: Cytoskeleton organisation > endoplasmic reticulum-cytoskeleton-plasma membrane interface > contact site protein (VAP27) (8); Cytoskeleton organisation > endoplasmic reticulum-cytoskeleton-plasma membrane interface > actin-binding protein (NET3) (1)
